Protoheme biosynthesis in Halopiger aswanensis

Class: Porphyrin-containing compound metabolism. Proteins placed by automatic annotation (unreviewed entries).

Sub-pathway: protoheme from protoporphyrin-IX
Step 1 of 1: protoporphyrin ferrochelatase (EC 4.98.1.1). Genes: hemH (ATJ93_3987, A0A3R7HGI3)
  heme b + 2 H(+) = protoporphyrin IX + Fe(2+) [RHEA:22584]
